# Arginine and proline metabolism - Indicator indicator (greater honeyguide)
KEGG pathway iin00330
Organism: Indicator indicator (greater honeyguide) (Eukaryotes > Animals > Birds > other Telluraves)
Projected from a reference pathway through KEGG orthologs, so not all of it need apply to this organism.
Only part of this genome's gene assignments is listed here.
Class: Metabolism > Amino acid metabolism

Creatine pathway (module M00047, complete in this genome)
1. L-Arginine <=> Guanidinoacetate. L-Arginine + Glycine <=> L-Ornithine + Guanidinoacetate (R00565, EC 2.1.4.1). Catalysed by glycine amidinotransferase: GATM (128972160).
2. Guanidinoacetate => Creatine. S-Adenosyl-L-methionine + Guanidinoacetate <=> S-Adenosyl-L-homocysteine + Creatine (R01883, EC 2.1.1.2). Catalysed by guanidinoacetate N-methyltransferase: GAMT (128980206).
3. Creatine => Phosphocreatine. ATP + Creatine <=> ADP + Phosphocreatine (R01881, EC 2.7.3.2). Catalysed by creatine kinase: CKMT1A (128972084), CKMT2 (128979864), CKB (128981351).
4. Phosphocreatine => Creatinine. Phosphocreatine <=> Creatinine + Orthophosphate (R07420). Non-enzymatic.

Polyamine biosynthesis, arginine => ornithine => putrescine (module M00134, complete in this genome)
1. L-Arginine => L-Ornithine. L-Arginine + H2O <=> L-Ornithine + Urea (R00551, EC 3.5.3.1). Catalysed by arginase: ARG2 (128981404).
2. L-Ornithine => Putrescine. L-Ornithine <=> Putrescine + CO2 (R00670, EC 4.1.1.17). Catalysed by ornithine decarboxylase: ODC1 (128968977).

GABA biosynthesis, eukaryotes, putrescine => GABA (module M00135, partly present)
1. Putrescine => N-Acetylputrescine. Reaction R01156.
2. N-Acetylputrescine => N4-Acetylaminobutanal. N-Acetylputrescine + H2O + Oxygen <=> N4-Acetylaminobutanal + Ammonia + Hydrogen peroxide (R04025, EC 1.4.3.4). Catalysed by monoamine oxidase: 128968231, MAOB (128977756).
3. N4-Acetylaminobutanal => 4-Acetamidobutanoate. N4-Acetylaminobutanal + NAD+ + H2O <=> 4-Acetamidobutanoate + NADH + H+ (R05050, EC 1.2.1.3). Catalysed by aldehyde dehydrogenase family 9 member A1: ALDH9A1 (128969329); aldehyde dehydrogenase family 7 member A1: ALDH7A1 (128979192).
4. 4-Acetamidobutanoate => 4-Aminobutanoate. Reaction R01987.

Proline biosynthesis, glutamate => proline (module M00015, partly present)
1. L-Glutamate => L-Glutamyl 5-phosphate. ATP + L-Glutamate <=> ADP + L-Glutamyl 5-phosphate (R00239, EC 2.7.2.11). Catalysed by delta-1-pyrroline-5-carboxylate synthetase: ALDH18A1 (128980568).
2. L-Glutamyl 5-phosphate => L-Glutamate 5-semialdehyde. L-Glutamate 5-semialdehyde + Orthophosphate + NADP+ <=> L-Glutamyl 5-phosphate + NADPH + H+ (R03313, EC 1.2.1.41). Catalysed by delta-1-pyrroline-5-carboxylate synthetase: ALDH18A1.
3. L-Glutamate 5-semialdehyde <=> (S)-1-Pyrroline-5-carboxylate. L-Glutamate 5-semialdehyde <=> (S)-1-Pyrroline-5-carboxylate + H2O (R03314). Non-enzymatic.
4. (S)-1-Pyrroline-5-carboxylate <=> L-Proline. Reaction R01251.

Further reactions
  L-Arginine => Agmatine. L-Arginine <=> Agmatine + CO2 (R00566, EC 4.1.1.19). Catalysed by arginine decarboxylase: AZIN2 (128977576).
  L-Ornithine <=> L-Glutamate 5-semialdehyde. L-Ornithine + 2-Oxoglutarate <=> L-Glutamate 5-semialdehyde + L-Glutamate (R00667, EC 2.6.1.13). Catalysed by ornithine--oxo-acid transaminase: OAT (128967859), 128980538.
  L-Arginine => N(omega)-Hydroxyarginine. L-Arginine + Oxygen + NADPH + H+ <=> N(omega)-Hydroxyarginine + NADP+ + H2O (R00558, EC 1.14.13.39). Catalysed by nitric-oxide synthase, brain: NOS1 (128975777); nitric-oxide synthase, inducible: NOS2 (128977050).
  N(omega)-Hydroxyarginine => Nitric oxide. NADPH + 2 N(omega)-Hydroxyarginine + 2 Oxygen + H+ <=> NADP+ + 2 Nitric oxide + 2 L-Citrulline + 2 H2O (R00111, EC 1.14.13.39). Catalysed by nitric-oxide synthase, brain: NOS1; nitric-oxide synthase, inducible: NOS2.
  4-Aminobutanoate => 4-Guanidinobutanoate. L-Arginine + 4-Aminobutanoate <=> L-Ornithine + 4-Guanidinobutanoate (R01989, EC 2.1.4.1). Catalysed by glycine amidinotransferase: GATM.
  4-Aminobutanoate => Homocarnosine. Homocarnosine + H2O <=> 4-Aminobutanoate + L-Histidine (R01992, EC 3.4.13.18). Catalysed by cytosolic nonspecific dipeptidase: CNDP2 (128967432).
  4-Aminobutyraldehyde => 4-Aminobutanoate. 4-Aminobutyraldehyde + NADP+ + H2O <=> 4-Aminobutanoate + NADPH + H+ (R01986, EC 1.2.1.3). Catalysed by aldehyde dehydrogenase family 9 member A1: ALDH9A1; aldehyde dehydrogenase family 7 member A1: ALDH7A1.
  4-Aminobutyraldehyde => 4-Aminobutanoate. 4-Aminobutyraldehyde + NAD+ + H2O <=> 4-Aminobutanoate + NADH + H+ (R02549, EC 1.2.1.3). Catalysed by aldehyde dehydrogenase family 9 member A1: ALDH9A1; aldehyde dehydrogenase family 7 member A1: ALDH7A1.
  S-Adenosylmethioninamine + Spermidine => Spermine. S-Adenosylmethioninamine + Spermidine <=> 5'-Methylthioadenosine + Spermine (R02869, EC 2.5.1.22). Catalysed by spermine synthase: SMS (128969521).
  L-erythro-4-Hydroxyglutamate => (4R)-4-Hydroxy-2-oxoglutarate. L-erythro-4-Hydroxyglutamate + 2-Oxoglutarate <=> (4R)-4-Hydroxy-2-oxoglutarate + L-Glutamate (R05052, EC 2.6.1.1). Catalysed by aspartate aminotransferase, mitochondrial: GOT2 (128973301).
  D-Proline => 1-Pyrroline-2-carboxylate. D-Proline + Oxygen <=> 1-Pyrroline-2-carboxylate + Hydrogen peroxide (R02894, EC 1.4.3.3). Catalysed by D-amino-acid oxidase: DAO (128975803).

Modules complete in this genome
  Polyamine biosynthesis, arginine => ornithine => putrescine (M00134)
  Creatine pathway (M00047)
